A KEGG organism pathway
Organism: Mycoplasmopsis verecunda (Prokaryotes > Bacteria > Mycoplasmatota > Mycoplasmopsis)
Projected from a reference pathway through KEGG orthologs, so not all of it need apply to this organism.

Reactions
* Glycine => L-Serine. 5,10-Methylenetetrahydrofolate + Glycine + H2O <=> Tetrahydrofolate + L-Serine (R00945, EC 2.1.2.1). Catalysed by glycine hydroxymethyltransferase: glyA (SAM46_02040).
* 2-Phospho-D-glycerate <=> Phosphoenolpyruvate. 2-Phospho-D-glycerate <=> Phosphoenolpyruvate + H2O (R00658, EC 4.2.1.11). Catalysed by enolase 1/2/3: eno (SAM46_00120).
* Acetate <=> Acetyl phosphate. ATP + Acetate <=> ADP + Acetyl phosphate (R00315, EC 2.7.2.1). Catalysed by acetate kinase: SAM46_00460.
* Glycerone phosphate <=> D-Fructose 1,6-bisphosphate. D-Fructose 1,6-bisphosphate <=> Glycerone phosphate + D-Glyceraldehyde 3-phosphate (R01068, EC 4.1.2.13). Catalysed by fructose-bisphosphate aldolase, class II: fba (SAM46_02955).
* L-Serine => 5,10-Methylenetetrahydromethanopterin. L-Serine + 5,6,7,8-Tetrahydromethanopterin <=> 5,10-Methylenetetrahydromethanopterin + Glycine + H2O (R09099, EC 2.1.2.1). Catalysed by glycine hydroxymethyltransferase: glyA.
* 2-Phospho-D-glycerate <=> 3-Phospho-D-glycerate (R01518, EC 5.4.2.12). Catalysed by 2,3-bisphosphoglycerate-independent phosphoglycerate mutase: gpmI (SAM46_02000).

This pathway is Methane metabolism - Mycoplasmopsis verecunda.
KEGG pathway mver00680
Class: Metabolism > Energy metabolism

Methane is metabolized principally by methanotrophs and methanogens in the global carbon cycle. Methanotrophs consume methane as the only source of carbon, while methanogens produce methane as a metabolic byproduct. Methylotrophs, which are microorganisms that can obtain energy for growth by oxidizing one-carbon compounds, such as methanol and methane, are situated between methanotrophs and methanogens. Methanogens can obtain energy for growth by converting a limited number of substrates to methane under anaerobic conditions. Three types of methanogenic pathways are known: CO2 to methane, methanol to methane, and acetate to methane. Methanogens use 2-mercaptoethanesulfonate (CoM; coenzyme M) as the terminal methyl carrier in methanogenesis and have four enzymes for CoM biosynthesis. Coenzyme B-Coenzyme M heterodisulfide reductase (Hdr), requiring for the final reaction steps of methanogenic pathway, is divided into two types: cytoplasmic HdrABC in most methanogens and membrane-bound HdrED in Methanosarcina species. In methanotrophs and methyltrophs methane is oxidized to form formaldehyde, which is at the diverging point for further oxidation to CO2 for energy source and assimilation for biosynthesis. There are three pathways that convert formaldehyde to C2 or C3 compounds: serine pathway, ribulose monophosphate pathway, and xylulose monophosphate pathway. The first two pathways are found in prokaryotes and the third is found in yeast. As a special case of methylotrophs, various amines can be used as carbon sources in trimethylamine metabolism.
